Organism: Cladophialophora yegresii CBS 114405. Proteins placed by automatic annotation (unreviewed entries).

Sub-pathway: XMP from IMP
Step 1 of 1: IMP dehydrogenase (EC 1.1.1.205). Genes: A1O7_01966 (W9W0S3)
  IMP + NAD(+) + H2O = XMP + NADH + H(+) [RHEA:11708]

Pathway: XMP biosynthesis via de novo pathway (purine metabolism) in Cladophialophora yegresii CBS 114405.
